Nitrate reduction (assimilation) in Hydrogenophaga intermedia

Class: Nitrogen metabolism. Proteins placed by automatic annotation (unreviewed entries).

Other members. Genes: BN948_02244 (A0A1L1PLM8)
